Organism: Lactobacillus acidophilus NCFM, genome GCF_000011985.1 (Bacilli); 8 of 16 orthologous groups of one pathway present.

- RpoA, DNA-directed RNA polymerase, alpha subunit/40 kD subunit (COG0202): LBA_RS01550 (WP_003549048.1, 312 aa)
- RpoB, DNA-directed RNA polymerase, beta subunit/140 kD subunit (COG0085): LBA_RS01385 (WP_011254108.1, 1213 aa)
- RpoC, DNA-directed RNA polymerase, beta' subunit/160 kD subunit (COG0086): LBA_RS01390 (WP_011254109.1, 1217 aa)
- RpoD, DNA-directed RNA polymerase, sigma subunit (sigma70/sigma32) (COG0568): LBA_RS05965 (WP_003547618.1, 370 aa)
- RpoE, DNA-directed RNA polymerase specialized sigma subunit, sigma24 family (COG1595): LBA_RS01720 (WP_011254124.1, 178 aa)
- RpoE, DNA-directed RNA polymerase, delta subunit (COG3343): LBA_RS01115 (WP_003548904.1, 184 aa)
- RpoEps, DNA-dependent RNA polymerase auxiliary subunit epsilon (COG5503): LBA_RS04245 (WP_003546835.1, 73 aa)
- RpoZ, DNA-directed RNA polymerase, subunit K/omega (COG1758): LBA_RS06545 (WP_003547927.1, 74 aa)
Not found in this genome: RpoF (COG1460), RpoN (COG1508), FliA (COG1191), RPB5 (COG2012), RPB7 (COG1095), RPB9 (COG1594), RPB11 (COG1761), RPC10 (COG1996)

Pathway or system: RNA polymerase.
